4-aminobutanoate degradation in Micromonas commoda

Class: Amino-acid degradation. Proteins placed by automatic annotation (unreviewed entries).

Member: succinate-semialdehyde dehydrogenase (NAD(+)) (EC 1.2.1.24); succinate-semialdehyde dehydrogenase [NAD(P)(+)] (EC 1.2.1.16). Genes: MICPUN_96453 (C1E8Z2)
  succinate semialdehyde + NAD(+) + H2O = succinate + NADH + 2 H(+) [RHEA:13217]
